Lasiosphaeris hispida CBS 955.72 v1.0 (Lashi1)
==============================================

Carbohydrate-active enzymes of this genome, by CAZy family (JGI protein ids).
Taxonomy ID: 260671
Lineage: cellular organisms; Eukaryota; Opisthokonta; Fungi; Dikarya; Ascomycota; saccharomyceta; Pezizomycotina; leotiomyceta; sordariomyceta; Sordariomycetes; Sordariomycetidae; Sordariales; Lasiosphaeriaceae; Lasiosphaeria
PMID: 37820761
Glycoside Hydrolases (GH) in 266 proteins; GlycosylTransferases (GT) in 107 proteins; Polysaccharide Lyases (PL) in 8 proteins; Carbohydrate Esterases (CE) in 36 proteins; Auxiliary Activitys (AA) in 135 proteins; Carbohydrate-Binding Modules (CBM) in 82 proteins

GH1
  537897
GH2
  354065
  490489
  467228
  460171
  624148
  6109
  549677
  449762
  591488
GH3
  176158
  329737
  530459
  471834
  223101
  443541
  549830
  591870
  446475
  581637
  571864
GH5
  625731
  608755
  583929
  103854
  452011
  506810
  590487
  299593
  574917
  588976
  572681
  134577
  610088
  569434
  304141
  621075
  613029
  593113
  466408
GH6
  456955
  572289
GH7
  493566
  616923
  591771
  457468
  633439
  517734
  195860
  516403
  589322
GH7+CBM1
  207623
GH10
  570793
  88406
  174446
  610643
  604804
  98838
GH10+CBM1
  461086
GH11
  105144
  467575
  480624
  455001
  516076
  563375
  516183
GH11+CBM1
  446762
GH12
  557233
  459326
GH12+GT2
  590089
GH13
  536456
  226576
  303756
  533936
  546422
  566488
GH13+CBM20
  586955
GH13+GH133
  586668
GH13+GT5
  623740
  609476
  70664
  355352
  268757
GH15
  13516
GH15+CBM20
  615399
  607231
GH16
  524478
  434366
  169148
  255256
  119999
  15806
  563587
  589788
  464884
  452183
  294699
  515662
  581975
  623009
  514471
GH16+CBM1
  459541
GH17
  16410
  456618
  552583
  365732
  32750
GH18
  585516
  493113
  571993
  506999
  459313
  195101
  551364
  578270
  111986
  465717
  47619
GH18+CBM1
  606515
GH18+CBM18+GH18
  523977
GH20
  523007
GH27
  565715
GH28
  617411
  187577
  611659
  107010
GH30
  569656
  573242
  158603
  625191
  452249
GH31
  231480
  444991
  447372
  289450
  421332
  528467
  584068
  545356
GH36
  586841
  536867
GH37
  532020
  342866
GH38
  562813
  626171
GH43
  511289
  128828
  257495
  64725
GH43+CBM35
  517810
GH43+CBM42
  603022
GH43+CBM91
  609856
  545849
GH43+CBMnc
  257393
GH45
  12529
  562690
  135498
  568527
GH47
  510342
  588268
  594169
  592857
  593618
  594648
  468061
  447565
  267161
  255002
  130100
  5308
GH51
  548390
  462388
GH53
  26634
GH55
  603509
  175502
  633654
  530413
  570307
  550235
  485340
  530412
  601514
  358941
GH62
  579915
GH63
  620864
  477424
GH64
  447289
  165202
GH67
  595068
GH71
  8015
  230820
  610216
  624627
  574778
GH71+CBM24
  548277
GH72
  522159
  120831
  187422
  327975
GH72+CBM43
  533027
GH74+CBM1
  257916
GH75
  266557
  466261
GH76
  604436
  107632
  480285
  226920
  551056
  456068
  444912
  531855
  458251
  217388
GH78
  115185
GH79
  606651
  460863
  558406
GH81
  482846
GH92
  185400
  505251
GH93
  513839
  572305
GH94
  592900
GH105
  571474
GH114
  247457
GH115
  514824
  621871
  282608
GH125
  341422
  252429
  625252
  502367
GH128
  542122
  224497
  306780
GH131
  604137
GH131+CBM1
  301907
GH132
  211347
  25489
GH135
  570272
  626503
  529912
  489330
GH152
  442859
GH154
  620900
GHnc
  79468
  4777
  465509
  453603
  1750
  497215
  583099
  451217
  310455
  590111
GT1
  554626
  261097
  209958
  559600
  474923
  278296
  323237
  164284
  573503
GT2
  473341
  520442
  502717
  203647
  578343
  580803
  591533
  203607
  183602
  631047
  518008
  511551
  595426
  589174
  564149
  585282
  343535
GT3
  80655
GT4
  324970
  553178
  522151
  582651
  302525
  186658
  489326
  582541
GT8
  81002
  476709
GT15
  180270
  362674
  258122
  111836
  263675
GT17
  78
GT20
  5192
  459288
  461560
GT21
  472628
GT22
  542343
  450407
  557371
  450252
GT24
  506638
GT31
  460724
  228011
  607775
GT32
  590373
  448479
  442176
  542301
  590096
  433601
  590068
GT33
  623393
GT34
  444101
  318979
GT35
  591123
GT39
  307776
  490930
  530168
GT41
  447324
GT48
  283922
GT50
  551352
GT55
  362418
GT57
  490115
  538899
GT58
  454079
GT59
  180849
GT62
  593972
  79307
  591054
GT64
  537025
GT66
  525791
GT69
  542398
  502259
  592099
GT76
  257783
GT90
  149456
  128999
  593912
  583242
GT139
  458881
GTnc
  87147
  574406
  226788
  73222
  105360
  496397
  32698
  247639
  552510
  461396
PL1
  209667
  605701
PL3
  571218
PL4
  591803
  620506
PL7
  546252
PL20
  445441
PL42
  70976
CE1
  587178
  517815
  587196
  481629
  290269
  311364
  615808
  220741
CE3
  500893
  235158
CE4
  503288
  366800
  445269
CE5
  591307
  224367
  456167
  432125
  451836
CE5+CBM1
  483414
CE8
  505429
CE9
  259913
CE12
  443615
CE15
  282061
  466285
  474998
CE16
  217399
  301744
CEnc
  596560
AA1
  246500
  77223
  124547
  446933
  622485
  364258
  233079
  244511
  268396
  516104
  625160
  621558
  365273
  556199
  587231
  430783
  583977
  227941
  427850
  236752
AA2
  446002
  507
AA3
  563746
  357766
  270369
  132810
  566090
  533337
  496946
  427938
  535749
  550386
  451790
  359437
  610809
  628171
  565925
  586404
  450201
  465229
  592871
  562262
  609255
  625091
  485523
  602439
  571352
  547318
  590026
  357035
  447483
  566170
  266944
  636207
  540321
  606344
  626489
  568775
  547498
AA4
  442363
  354882
  545411
  278485
  588431
AA5
  350577
  582575
  517523
AA6
  526353
AA7
  592249
  484138
  497640
  98854
AA8
  466387
  582990
  465680
  244207
  598662
  9706
  516361
AA8+AA3
  262033
AA8+AA3+CBM1
  604703
AA8+CBM50
  519811
AA9
  592351
  367043
  262040
  450926
  589074
  121505
  617459
  436195
  452575
  282072
  609691
  452582
  455642
  301376
  620404
  453559
  563719
  497377
  588885
  516196
  630916
  9194
  561077
  624477
  359546
  540656
  281760
  550935
AA9+CBM1
  169723
  359172
  592815
  563713
AA11
  442142
  533444
  447104
  624260
  320455
  451561
  514880
AA12
  263765
  630036
  259029
  452655
  602002
  465176
AA13+CBM20
  508245
AA14
  206121
AA16
  518336
  450556
CBM1
  574794
  456912
CBM1+CE15
  621473
CBM1+CE16
  613545
CBM1+GH5
  512578
CBM1+GH6
  128480
CBM18
  517569
  569899
CBM18+CBM18+CBM18
  563627
CBM18+CBM18+GH18
  617521
CBM18+CE4
  536720
  466286
CBM18+CE4+CBM18
  266877
CBM18+CE4+CBM18+CBM18
  449731
CBM18+GH16
  362947
CBM18+GH18
  496711
CBM21
  590151
CBM32+AA5
  537123
CBM35
  536848
CBM48+GH13
  572894
CBM50
  545436
  590782
  535892
  530446
  500051
  598920
  565495
CBM50+CBM18
  571731
  567505
CBM50+CBM18+CBM50
  608211
CBM50+CBM18+GH18
  503387
  477322
CBM50+CBM50
  449379
  610550
  572826
  511429
  457164
CBM50+CBM50+CBM18+GH18
  629662
  449352
CBM50+CBM50+CBM50+CBM50
  536229
CBM52
  140998
  589166
CBM63
  444507
CBM87+CE18
  247462
  617998
CBMnc
  96758
  112638
  231777
CBMnc+AA5
  611930